# map04900 - Candida albicans
KEGG pathway cal04900
Organism: Candida albicans (Eukaryotes > Fungi > Ascomycetes > Pichiomycetes)
Derived from the reference map by orthology, which does not show that the pathway is active here.

Genes
TGL99 (CAALFM_C113510CA): Tgl99p [K01052; EC 3.1.1.13]
CaO19.2050 (CAALFM_C200740CA): hypothetical protein [K01052; EC 3.1.1.13]
CaO19.4864 (CAALFM_C109980CA): acylglycerol lipase [K01054; EC 3.1.1.23]
CaO19.6501 (CAALFM_C702140WA): hypothetical protein [K01054; EC 3.1.1.23]
CaO19.3957 (CAALFM_C504720CA): GTP cyclohydrolase I [K01495; EC 3.5.4.16]
CaO19.792 (CAALFM_C204280WA): hypothetical protein [K03083; EC 2.7.11.26]
RIM11 (CAALFM_C204290WA): serine/threonine protein kinase [K03083; EC 2.7.11.26]
SSA2 (CAALFM_C104300CA): Hsp70 family chaperone [K03283]
HSP70 (CAALFM_C113480WA): Hsp70 family chaperone [K03283]
SSB1 (CAALFM_CR08090WA): Hsp70 family ATPase [K03283]
HSP90 (CAALFM_C702030WA): Hsp90 family chaperone [K04079]
CEK1 (CAALFM_C406480CA): mitogen-activated serine/threonine-protein kinase [K04371; EC 2.7.11.24]
CEK2 (CAALFM_CR05940WA): Cek2p [K04371; EC 2.7.11.24]
STE4 (CAALFM_C204210WA): G protein subunit beta [K04536]
GPA2 (CAALFM_C302240CA): guanine nucleotide-binding protein subunit alpha [K04630]
RPD31 (CAALFM_C307000WA): histone deacetylase [K06067; EC 3.5.1.98]
RPD3 (CAALFM_CR02760CA): Rpd3p [K06067; EC 3.5.1.98]
TOR1 (CAALFM_C207330WA): phosphatidylinositol kinase-related protein kinase [K07203; EC 2.7.11.1]
TUB2 (CAALFM_C100710CA): beta-tubulin [K07375]
MED14 (CAALFM_C503160WA): Med14p [K15156]
